MapMan bin: Cytoskeleton organisation > microtubular network > Kinesin microtubule-based motor protein activities
Species: Gossypium hirsutum
Database: MapMan bin assignment (PLAZA 5.0)
Identifier: 20.1.3
Parent bin: Cytoskeleton organisation > microtubular network
Child terms with annotated genes: Cytoskeleton organisation > microtubular network > Kinesin microtubule-based motor protein activities > motor protein (Kinesin-1) (1); Cytoskeleton organisation > microtubular network > Kinesin microtubule-based motor protein activities > motor protein (Kinesin-12) (12); Cytoskeleton organisation > microtubular network > Kinesin microtubule-based motor protein activities > motor protein (Kinesin-13) (17); Cytoskeleton organisation > microtubular network > Kinesin microtubule-based motor protein activities > motor protein (Kinesin-14) (51); Cytoskeleton organisation > microtubular network > Kinesin microtubule-based motor protein activities > motor protein (Kinesin-U) (12); Cytoskeleton organisation > microtubular network > Kinesin microtubule-based motor protein activities > motor protein (Kinesin-4) (13); Cytoskeleton organisation > microtubular network > Kinesin microtubule-based motor protein activities > motor protein (Kinesin-5) (10); Cytoskeleton organisation > microtubular network > Kinesin microtubule-based motor protein activities > motor protein (Kinesin-6) (2); Cytoskeleton organisation > microtubular network > Kinesin microtubule-based motor protein activities > motor protein (Kinesin-7) (37); Cytoskeleton organisation > microtubular network > Kinesin microtubule-based motor protein activities > motor protein (Kinesin-8) (4); Cytoskeleton organisation > microtubular network > Kinesin microtubule-based motor protein activities > motor protein (Kinesin-10) (8)

Cytoskeleton organisation > microtubular network > Kinesin microtubule-based motor protein activities > motor protein (Kinesin-1) (1):
Gohir.D11G273200

Cytoskeleton organisation > microtubular network > Kinesin microtubule-based motor protein activities > motor protein (Kinesin-12) (12):
- Gohir.A03G190800
- Gohir.A05G077400
- Gohir.A05G327500
- Gohir.A09G067100
- Gohir.A10G131200
- Gohir.A13G135300
- Gohir.D02G211800
- Gohir.D05G080200
- Gohir.D05G327700
- Gohir.D09G066700
- Gohir.D10G135500
- Gohir.D13G139800

Cytoskeleton organisation > microtubular network > Kinesin microtubule-based motor protein activities > motor protein (Kinesin-13) (17):
- Gohir.A02G086900
- Gohir.A05G023000
- Gohir.A05G130900
- Gohir.A06G101402
- Gohir.A08G241200
- Gohir.A09G062600
- Gohir.A09G238500
- Gohir.A10G080500
- Gohir.A10G164500
- Gohir.D03G063300
- Gohir.D05G024500
- Gohir.D07G037266
- Gohir.D08G261900
- Gohir.D09G061500
- Gohir.D09G239400
- Gohir.D10G070800
- Gohir.D10G170700

Cytoskeleton organisation > microtubular network > Kinesin microtubule-based motor protein activities > motor protein (Kinesin-14) (51):
Gohir.A01G036700 Gohir.A01G073700 Gohir.A01G094300 Gohir.A01G094400 Gohir.A01G192600 Gohir.A02G179100 Gohir.A03G016500 Gohir.A04G004200 Gohir.A04G022500 Gohir.A05G167600 Gohir.A05G218500 Gohir.A07G126500 Gohir.A07G172732 Gohir.A08G082800 Gohir.A08G118200 Gohir.A09G047800 Gohir.A10G016600 Gohir.A11G005600 Gohir.A11G206600 Gohir.A11G257100 Gohir.A11G264900 Gohir.A11G271000 Gohir.A11G295600 Gohir.A12G085600 Gohir.A12G228300
Gohir.A13G110800 Gohir.D01G024000 Gohir.D01G060300 Gohir.D01G078800 Gohir.D01G078900 Gohir.D01G177200 Gohir.D03G000600 Gohir.D03G151400 Gohir.D05G170600 Gohir.D05G221200 Gohir.D05G364900 Gohir.D05G385900 Gohir.D07G130600 Gohir.D08G092200 Gohir.D08G139200 Gohir.D09G049000 Gohir.D10G016700 Gohir.D11G004700 Gohir.D11G217000 Gohir.D11G267000 Gohir.D11G275100 Gohir.D11G281200 Gohir.D11G311300 Gohir.D12G083700 Gohir.D12G230801
Gohir.D13G113600

Cytoskeleton organisation > microtubular network > Kinesin microtubule-based motor protein activities > motor protein (Kinesin-U) (12):
- Gohir.D11G086100
- Gohir.D10G210800
- Gohir.A08G031600
- Gohir.A09G194400
- Gohir.A11G081500
- Gohir.A10G202600
- Gohir.D12G224700
- Gohir.A12G222200
- Gohir.D08G042700
- Gohir.A05G411200
- Gohir.D04G004800
- Gohir.D09G188700

Cytoskeleton organisation > microtubular network > Kinesin microtubule-based motor protein activities > motor protein (Kinesin-4) (13):
- Gohir.A01G122300
- Gohir.A02G156000
- Gohir.A05G204800
- Gohir.A05G219500
- Gohir.A06G032400
- Gohir.A11G195800
- Gohir.D01G109700
- Gohir.D03G024700
- Gohir.D05G208100
- Gohir.D05G222000
- Gohir.D06G019027
- Gohir.D06G031600
- Gohir.D11G201800

Cytoskeleton organisation > microtubular network > Kinesin microtubule-based motor protein activities > motor protein (Kinesin-5) (10):
Gohir.A01G205200, Gohir.A03G036500, Gohir.A04G079500, Gohir.A05G099500, Gohir.A09G140300, Gohir.D01G194700, Gohir.D03G131700, Gohir.D04G118700, Gohir.D05G099400, Gohir.D09G134200

Cytoskeleton organisation > microtubular network > Kinesin microtubule-based motor protein activities > motor protein (Kinesin-6) (2):
Gohir.D05G188400, Gohir.A05G185600

Cytoskeleton organisation > microtubular network > Kinesin microtubule-based motor protein activities > motor protein (Kinesin-7) (37):
- Gohir.A01G003700
- Gohir.A02G080300
- Gohir.A03G199200
- Gohir.A04G053900
- Gohir.A04G123800
- Gohir.A05G188300
- Gohir.A05G236600
- Gohir.A06G006100
- Gohir.A06G025300
- Gohir.A07G066700
- Gohir.A09G129000
- Gohir.A11G177400
- Gohir.A11G307601
- Gohir.A12G060650
- Gohir.A12G267100
- Gohir.A13G031200
- Gohir.A13G090700
- Gohir.A13G189100
- Gohir.D01G003701
- Gohir.D02G088200
- Gohir.D02G220500
- Gohir.D04G097300
- Gohir.D04G165900
- Gohir.D05G191400
- Gohir.D05G238800
- Gohir.D06G001900
- Gohir.D06G022400
- Gohir.D06G027000
- Gohir.D07G071300
- Gohir.D09G125000
- Gohir.D11G185200
- Gohir.D11G323100
- Gohir.D12G060800
- Gohir.D12G267600
- Gohir.D13G029200
- Gohir.D13G096900
- Gohir.D13G196100

Cytoskeleton organisation > microtubular network > Kinesin microtubule-based motor protein activities > motor protein (Kinesin-8) (4):
Gohir.A03G074500 Gohir.A11G210000 Gohir.D03G101000 Gohir.D11G213200

Cytoskeleton organisation > microtubular network > Kinesin microtubule-based motor protein activities > motor protein (Kinesin-10) (8):
- Gohir.D04G121500
- Gohir.A10G109600
- Gohir.A04G082500
- Gohir.A12G256300
- Gohir.D12G257600
- Gohir.A02G040800
- Gohir.D10G157500
- Gohir.D02G046400
